Organism: Malus domestica
Source: MapMan bin assignment (PLAZA 5.0)

Genes assigned to this bin (1):
- MD15G1135100

MapMan bin: Vesicle trafficking > endocytic trafficking > ESCRT-mediated sorting > ESCRT-III complex > component VPS20
Identifier: 22.4.1.3.1
Parent bin: Vesicle trafficking > endocytic trafficking > ESCRT-mediated sorting > ESCRT-III complex
